Organism: Neobacillus drentensis JC05, genome GCF_021560175.1 (Bacilli); 7 of 8 orthologous groups of one pathway present.

- MET3, Sulfate adenylyltransferase small subunit (COG2046; EC 2.7.7.4): L1999_RS01925 (WP_235742003.1, 387 aa), L1999_RS12130 (WP_235743772.1, 383 aa)
  sulfate + ATP + H(+) = adenosine 5'-phosphosulfate + diphosphate
- CysC, Adenylylsulfate kinase (COG0529; EC 2.7.1.25): L1999_RS01930 (WP_235742004.1, 199 aa), L1999_RS12135 (WP_235743773.1, 199 aa)
  adenosine 5'-phosphosulfate + ATP = 3'-phosphoadenylyl sulfate + ADP + H(+)
- CysH, Phosphoadenylyl sulfate (PAPS) reductase (COG0175; EC 1.8.4.8): L1999_RS01920 (WP_275677351.1, 236 aa), L1999_RS12120 (WP_235743770.1, 238 aa), L1999_RS14220 (WP_235744142.1, 530 aa)
  [thioredoxin]-disulfide + sulfite + adenosine 3',5'-bisphosphate + 2 H(+) = [thioredoxin]-dithiol + 3'-phosphoadenylyl sulfate
- CysJ, Sulfite reductase alpha subunit (flavoprotein) (COG0369; EC 1.8.1.2): L1999_RS12150 (WP_235743776.1, 599 aa), L1999_RS16685 (WP_235739575.1, 391 aa)
  hydrogen sulfide + 3 NADP(+) + 3 H2O = sulfite + 3 NADPH + 4 H(+)
- CysI, Sulfite reductase beta subunit (hemoprotein) (COG0155; EC 1.8.1.2): L1999_RS06855 (WP_235742863.1, 170 aa), L1999_RS12155 (WP_235743777.1, 572 aa)
  hydrogen sulfide + 3 NADP(+) + 3 H2O = sulfite + 3 NADPH + 4 H(+)
- CysE, Serine acetyltransferase (COG1045; EC 2.3.1.30): L1999_RS00570 (WP_235741818.1, 224 aa), L1999_RS24615 (WP_235740926.1, 279 aa), L1999_RS27760 (WP_235741480.1, 207 aa)
  L-serine + acetyl-CoA = O-acetyl-L-serine + CoA
- CysK, Cysteine synthase (COG0031; EC 2.5.1.47): L1999_RS00405 (WP_235741802.1, 308 aa), L1999_RS22115 (WP_235740531.1, 307 aa), L1999_RS23420 (WP_235740742.1, 307 aa)
  O-acetyl-L-serine + hydrogen sulfide = L-cysteine + acetate
Not found in this genome: CysN (COG2895)

Pathway or system: Cysteine biosynthesis.
